# Biosynthesis of various plant secondary metabolites - Luteipulveratus mongoliensis
KEGG pathway lmoi00999
Organism: Luteipulveratus mongoliensis (Prokaryotes > Bacteria > Actinomycetota > Luteipulveratus)
Projected from a reference pathway through KEGG orthologs, so not all of it need apply to this organism.
Class: Metabolism > Biosynthesis of other secondary metabolites

Reactions
* L-Methionine => S-Adenosyl-L-methionine. Orthophosphate + Diphosphate + S-Adenosyl-L-methionine <=> ATP + L-Methionine + H2O (R00177, EC 2.5.1.6). Catalysed by S-adenosylmethionine synthetase: VV02_14055.
* cis-beta-D-Glucosyl-2-hydroxycinnamate => cis-2-Hydroxycinnamate. cis-beta-D-Glucosyl-2-hydroxycinnamate + H2O <=> cis-2-Hydroxycinnamate + D-Glucose (R04998, EC 3.2.1.21). Catalysed by beta-glucosidase: VV02_00310; beta-glucosidase: VV02_05725, VV02_05735, VV02_19170.
